A KEGG organism pathway
Organism: Methylophaga pinxianii (Prokaryotes > Bacteria > other Gammaproteobacteria > Methylophaga)
Projected from a reference pathway through KEGG orthologs, so not all of it need apply to this organism.

Reaction sequence 1:
(1) D-Fructose 6-phosphate => D-Glucosamine 6-phosphate. L-Glutamine + D-Fructose 6-phosphate <=> L-Glutamate + D-Glucosamine 6-phosphate (R00768, EC 2.6.1.16). Catalysed by glutamine---fructose-6-phosphate transaminase (isomerizing): glmS (LGT42_012875).
(2) D-Glucosamine 6-phosphate <=> alpha-D-Glucosamine 1-phosphate. alpha-D-Glucosamine 1-phosphate <=> D-Glucosamine 6-phosphate (R02060, EC 5.4.2.10). Catalysed by phosphoglucosamine mutase: glmM (LGT42_005535).
(3) alpha-D-Glucosamine 1-phosphate => N-Acetyl-alpha-D-glucosamine 1-phosphate. Acetyl-CoA + alpha-D-Glucosamine 1-phosphate <=> CoA + N-Acetyl-alpha-D-glucosamine 1-phosphate (R05332, EC 2.3.1.157). Catalysed by bifunctional UDP-N-acetylglucosamine pyrophosphorylase / glucosamine-1-phosphate N-acetyltransferase: glmU (LGT42_001810).
(4) N-Acetyl-alpha-D-glucosamine 1-phosphate => UDP-N-acetyl-alpha-D-glucosamine. UTP + N-Acetyl-alpha-D-glucosamine 1-phosphate <=> Diphosphate + UDP-N-acetyl-alpha-D-glucosamine (R00416, EC 2.7.7.23). Catalysed by bifunctional UDP-N-acetylglucosamine pyrophosphorylase / glucosamine-1-phosphate N-acetyltransferase: glmU.
(5) UDP-N-acetyl-alpha-D-glucosamine => UDP-N-acetyl-3-(1-carboxyvinyl)-D-glucosamine. Phosphoenolpyruvate + UDP-N-acetyl-alpha-D-glucosamine <=> UDP-N-acetyl-3-(1-carboxyvinyl)-D-glucosamine + Orthophosphate (R00660, EC 2.5.1.7). Catalysed by UDP-N-acetylglucosamine 1-carboxyvinyltransferase: murA (LGT42_003500).
(6) UDP-N-acetyl-3-(1-carboxyvinyl)-D-glucosamine => UDP-N-acetylmuramate. UDP-N-acetylmuramate + NAD+ <=> UDP-N-acetyl-3-(1-carboxyvinyl)-D-glucosamine + NADH + H+ (R03191, EC 1.3.1.98). Catalysed by UDP-N-acetylmuramate dehydrogenase: murB (LGT42_013185). Alternatively: UDP-N-acetylmuramate + NADP+ <=> UDP-N-acetyl-3-(1-carboxyvinyl)-D-glucosamine + NADPH + H+ (R03192, EC 1.3.1.98). Catalysed by UDP-N-acetylmuramate dehydrogenase: murB.

Reaction sequence 2:
(1) 1,6-Anhydro-N-acetyl-beta-muramate => N-Acetylmuramic acid 6-phosphate. ATP + 1,6-Anhydro-N-acetyl-beta-muramate + H2O <=> ADP + N-Acetylmuramic acid 6-phosphate (R12755, EC 2.7.1.170). Catalysed by anhydro-N-acetylmuramic acid kinase: LGT42_006900.
(2) N-Acetylmuramic acid 6-phosphate => N-Acetylmuramate. N-Acetylmuramic acid 6-phosphate + H2O <=> N-Acetylmuramate + Orthophosphate (R11785, EC 3.1.3.105). Catalysed by N-acetyl-D-muramate 6-phosphate phosphatase: LGT42_013535.
(3) N-Acetylmuramate => N-Acetylmuramic acid alpha-1-phosphate. N-Acetylmuramate + ATP <=> N-Acetylmuramic acid alpha-1-phosphate + ADP (R11024, EC 2.7.1.221). Catalysed by N-acetylmuramate 1-kinase: LGT42_008460.
(4) N-Acetylmuramic acid alpha-1-phosphate => UDP-N-acetylmuramate. N-Acetylmuramic acid alpha-1-phosphate + UTP <=> UDP-N-acetylmuramate + Diphosphate (R11025, EC 2.7.7.99). Catalysed by N-acetyl-alpha-D-muramate 1-phosphate uridylyltransferase: LGT42_008455.

Reaction sequence 3:
(1) alpha-D-Glucose => alpha-D-Glucose 6-phosphate. ATP + alpha-D-Glucose <=> ADP + alpha-D-Glucose 6-phosphate (R01786, EC 2.7.1.2). Catalysed by glucokinase: glk (LGT42_005200).
(2) alpha-D-Glucose 6-phosphate <=> D-Glucose 1-phosphate. D-Glucose 1-phosphate <=> alpha-D-Glucose 6-phosphate (R00959, EC 5.4.2.2). Catalysed by phosphoglucomutase: LGT42_008475; phosphomannomutase / phosphoglucomutase: LGT42_014145.
(3) D-Glucose 1-phosphate <=> UDP-glucose. UTP + D-Glucose 1-phosphate <=> Diphosphate + UDP-glucose (R00289, EC 2.7.7.9). Catalysed by UTP--glucose-1-phosphate uridylyltransferase: galU (LGT42_011490), galU (LGT42_011520).

Reaction sequence 4 (genes listed for only part of it):
(1) D-Mannose => D-Mannose 6-phosphate. Reaction R01326. No gene is listed for this step.
(2) D-Mannose 6-phosphate <=> D-Mannose 1-phosphate (R01818, EC 5.4.2.8). Catalysed by phosphomannomutase: LGT42_012840; phosphomannomutase / phosphoglucomutase: LGT42_014145.
(3) D-Mannose 1-phosphate <=> GDP-mannose. GTP + D-Mannose 1-phosphate <=> Diphosphate + GDP-mannose (R00885, EC 2.7.7.13). Catalysed by mannose-1-phosphate guanylyltransferase: LGT42_011480.

Further reactions:
  UDP-glucose => UDP-glucuronate. UDP-glucose + H2O + 2 NAD+ <=> UDP-glucuronate + 2 NADH + 2 H+ (R00286, EC 1.1.1.22). Catalysed by UDPglucose 6-dehydrogenase: LGT42_012895.
  UDP-glucose <=> UDP-alpha-D-galactose (R00291, EC 5.1.3.2). Catalysed by UDP-glucose 4-epimerase: galE (LGT42_011485).
  N-Acetyl-D-glucosamine => N-Acetyl-alpha-D-glucosamine 1-phosphate. N-Acetyl-D-glucosamine + ATP <=> N-Acetyl-alpha-D-glucosamine 1-phosphate + ADP (R08968, EC 2.7.1.162, 2.7.1.-). Catalysed by N-acetylmuramate 1-kinase: LGT42_008460.
  Chitobiose => N-Acetyl-D-glucosamine. Chitobiose + H2O <=> 2 N-Acetyl-D-glucosamine (R00022, EC 3.2.1.52). Catalysed by beta-N-acetylhexosaminidase: nagZ (LGT42_010550).
  alpha-D-Glucose 6-phosphate <=> beta-D-Fructose 6-phosphate (R02740, EC 5.3.1.9). Catalysed by glucose-6-phosphate isomerase: pgi (LGT42_006870).
  alpha-D-Glucose 6-phosphate <=> D-Fructose 6-phosphate (R13199, EC 5.3.1.9). Catalysed by glucose-6-phosphate isomerase: pgi.
  D-Glucose 1-phosphate <=> ADP-glucose. ATP + D-Glucose 1-phosphate <=> Diphosphate + ADP-glucose (R00948, EC 2.7.7.27). Catalysed by glucose-1-phosphate adenylyltransferase: glgC (LGT42_006880).
  D-Glucose 1-phosphate => dTDP-glucose. dTTP + D-Glucose 1-phosphate <=> Diphosphate + dTDP-glucose (R02328, EC 2.7.7.24). Catalysed by glucose-1-phosphate thymidylyltransferase: rfbA (LGT42_012915).
  D-Mannose => D-Mannose 6-phosphate. Protein N(pi)-phospho-L-histidine + D-Mannose <=> Protein histidine + D-Mannose 6-phosphate (R02630, EC 2.7.1.191). Catalysed by mannose PTS system EIIA component: LGT42_003195.
  D-Fructose => D-Fructose 6-phosphate. ATP + D-Fructose <=> ADP + D-Fructose 6-phosphate (R00760, EC 2.7.1.4). Catalysed by fructokinase: LGT42_010350.

The pathway described above: Amino sugar and nucleotide sugar metabolism - Methylophaga pinxianii
KEGG pathway mpin00520
Class: Metabolism > Glycan biosynthesis and metabolism

Modules complete in this genome:
  UDP-Glc biosynthesis, Glc => UDP-Glc (M00549)
  UDP-GlcNAc biosynthesis, prokaryotes, Fru-6P => UDP-GlcNAc (M00909)
  UDP-MurNAc biosynthesis, Fru-6P => UDP-MurNAc (M00995)
  UDP-MurNAc biosynthesis, anhMurNAc => UDP-MurNAc (M00996)
